DTMP biosynthesis via salvage pathway in Xenorhabdus bovienii str. kraussei Quebec

Class: Pyrimidine metabolism. Proteins placed by automatic annotation (unreviewed entries).

Sub-pathway: dTMP from thymine
Step 1 of 2: thymidine phosphorylase (EC 2.4.2.4); pyrimidine-nucleoside phosphorylase (EC 2.4.2.2). Genes: deoA (XBKQ1_2860008, A0A077PJN9)
  thymidine + phosphate = 2-deoxy-alpha-D-ribose 1-phosphate + thymine [RHEA:16037]
